ABC transporters - Streptococcus koreensis
KEGG pathway ski02010
Organism: Streptococcus koreensis (Prokaryotes > Bacteria > Bacilli > Streptococcus)
Derived from the reference map by orthology, which does not show that the pathway is active here.
Class: Environmental Information Processing > Membrane transport

The ATP-binding cassette (ABC) transporters form one of the largest known protein families, and are widespread in bacteria, archaea, and eukaryotes. They couple ATP hydrolysis to active transport of a wide variety of substrates such as ions, sugars, lipids, sterols, peptides, proteins, and drugs. The structure of a prokaryotic ABC transporter usually consists of three components; typically two integral membrane proteins each having six transmembrane segments, two peripheral proteins that bind and hydrolyze ATP, and a periplasmic (or lipoprotein) substrate-binding protein. Many of the genes for the three components form operons as in fact observed in many bacterial and archaeal genomes. On the other hand, in a typical eukaryotic ABC transporter, the membrane spanning protein and the ATP-binding protein are fused, forming a multi-domain protein with the membrane-spanning domain (MSD) and the nucleotide-binding domain (NBD).

[Interactions and regulation (reference wiring, genes placed by orthology)]
- Orthophosphate is linked to the complex of pstB + pstA + pstC + pstS (relation type not given).
- L-Glutamine is linked to the complex of D7D50_07435 [glnQ] + D7D50_07440 [glnH] (relation type not given).
- Hemine is linked to the complex of D7D50_01860 [hrtA] + D7D50_01855 [hrtB] (relation type not given).
- Spermidine/Putrescine is linked to the complex of D7D50_06855 [potA] + D7D50_06860 [potB] + D7D50_06865 [potC] + D7D50_06870 [potD] (relation type not given).
- L-Cystine is linked to the complex of D7D50_00630 [tcyC] + D7D50_00635 [tcyB] + D7D50_05390 [tcyA] (relation type not given).
- L-Cystine is linked to the complex of D7D50_01510 [tcyN] + D7D50_01515 [tcyM] + D7D50_01520 [tcyL] + D7D50_01525 [tcyK] (relation type not given).
- Maltose/Maltodextrin is linked to ugpC (relation type not given).
- Betaine/Choline/L-Proline is linked to the complex of D7D50_08910 [opuA] + D7D50_08905 [opuC] (relation type not given).
- Galactose oligosaccharide/Cyclomaltodextrin/Maltodextrin is linked to the complex of ugpC + D7D50_03390 [ganQ] + D7D50_03395 [ganP] + D7D50_03400 [cycB] (relation type not given).
- L-Lysine is linked to the complex of D7D50_01025 [lysY] + D7D50_01020 [lysX1] (relation type not given).
- L-Valine/L-Leucine/L-Isoleucine is linked to the complex of D7D50_05885 [livF] + D7D50_05880 [livG] + D7D50_05875 [livM] + D7D50_05870 [livH] + D7D50_05865 [livK] (relation type not given).
- Bacitracin is linked to the complex of D7D50_10060 [braD]/D7D50_10035 [braD] + D7D50_10055 [braE]/D7D50_10030 [braE] (relation type not given).
- Melibiose/Raffinose/Isomaltotriose is linked to the complex of ugpC + D7D50_08955 [msmG] + D7D50_08960 [msmF] + D7D50_08965 [msmE] (relation type not given).
- Mannitol/D-Sorbitol is linked to ugpC (relation type not given).
- D-Methionine is linked to the complex of D7D50_05405 [metN] + D7D50_05410 [metI] + D7D50_05395 [metQ] (relation type not given).
- Sucrose/Maltose/alpha,alpha-Trehalose is linked to ugpC (relation type not given).
- Aldotetraouronic acid is linked to the complex of D7D50_02130 [lplC] + D7D50_02135 [lplB] + D7D50_02125 [lplA] (relation type not given).
- Oligopeptide is linked to the complex of D7D50_00925 [oppF] + D7D50_00930 [oppD] + D7D50_00935 [oppC] + D7D50_00940 [oppB] + D7D50_00945 [oppA] group (D7D50_00945 [oppA], D7D50_00950 [oppA], D7D50_01620 [oppA], D7D50_06725 [oppA], D7D50_10025 [oppA]) (relation type not given).
- Cellobiose is linked to ugpC (relation type not given).
- alpha-1,5-L-Arabinobiose/alpha-1,5-L-Arabinotriose/alpha-1,5-L-Arabinotetraose is linked to ugpC (relation type not given).
- Chitobiose is linked to ugpC (relation type not given).
- D-Glucose/D-Mannose is linked to ugpC (relation type not given).
- Adenosine/Inosine/Uridine is linked to the complex of D7D50_06810 [bmpA] + D7D50_06825 [nupC] + D7D50_06815 [nupA] + D7D50_06820 [nupB] (relation type not given).
- Zinc cation is linked to the complex of D7D50_02185 [znuC] + D7D50_02180 [znuB] + D7D50_02175 [znuA]/D7D50_03630 [znuA] (relation type not given).
- Manganese/Zinc cation is linked to the complex of D7D50_01715 [psaB] + D7D50_01720 [psaC] + D7D50_01725 [psaA] (relation type not given).
- AI-2/D-Ribose/D-Xylose is linked to D7D50_01940 [rbsB] (relation type not given).
- Biotin is linked to D7D50_09050 [bioY] (relation type not given).
- Biotin is linked to the complex of D7D50_03235 [ecfT]/D7D50_05465 [ecfT] + D7D50_03225 [ecfA1] + D7D50_09050 [bioY] + D7D50_03230 [ecfA2] (relation type not given).

[Genes]
- D7D50_06870: extracellular solute-binding protein [K11069]
- D7D50_06865: ABC transporter permease [K11070]
- D7D50_06860: ABC transporter permease [K11071]
- D7D50_06855: ABC transporter ATP-binding protein [K11072; EC 7.6.2.11]
- D7D50_08905: ABC transporter permease/substrate-binding protein [K05845, K05846]
- D7D50_08910: ABC transporter ATP-binding protein [K05847; EC 7.6.2.9]
- ugpC (D7D50_04665): sn-glycerol-3-phosphate ABC transporter ATP-binding protein UgpC [K10112; EC 7.5.2.-]
- D7D50_03400: extracellular solute-binding protein [K15770]
- D7D50_03395: sugar ABC transporter permease [K15771]
- D7D50_03390: sugar ABC transporter permease [K15772]
- D7D50_08965: extracellular solute-binding protein [K10117]
- D7D50_08960: sugar ABC transporter permease [K10118]
- D7D50_08955: carbohydrate ABC transporter permease [K10119]
- D7D50_02125: extracellular solute-binding protein [K17318]
- D7D50_02135: sugar ABC transporter permease [K17319]
- D7D50_02130: carbohydrate ABC transporter permease [K17320]
- D7D50_06810: BMP family ABC transporter substrate-binding protein [K07335]
- D7D50_06820: ABC transporter permease [K23535]
- D7D50_06825: ABC transporter permease [K23536]
- D7D50_06815: ABC transporter ATP-binding protein [K23537]
- D7D50_01940: sugar ABC transporter substrate-binding protein [K10439]
- pstS (D7D50_09085): phosphate ABC transporter substrate-binding protein PstS family protein [K02040]
- pstC (D7D50_09080): phosphate ABC transporter permease subunit PstC [K02037]
- pstA (D7D50_09075): phosphate ABC transporter permease PstA [K02038]
- pstB (D7D50_09065): phosphate ABC transporter ATP-binding protein [K02036; EC 7.3.2.1]
- pstB (D7D50_09070): phosphate ABC transporter ATP-binding protein [K02036; EC 7.3.2.1]
- D7D50_07440: ABC transporter permease subunit [K10036, K10037]
- D7D50_07435: amino acid ABC transporter ATP-binding protein [K10038; EC 7.4.2.1]
- D7D50_05390: amino acid ABC transporter substrate-binding protein [K02424]
- D7D50_00635: amino acid ABC transporter permease [K10009]
- D7D50_00630: amino acid ABC transporter ATP-binding protein [K10010; EC 7.4.2.1]
- D7D50_01525: amino acid ABC transporter substrate-binding protein [K16957]
- D7D50_01520: amino acid ABC transporter permease [K16958]
- D7D50_01515: amino acid ABC transporter permease [K16959]
- D7D50_01510: amino acid ABC transporter ATP-binding protein [K16960; EC 7.4.2.1]
- D7D50_01020: ABC transporter permease subunit [K17073, K17074]
- D7D50_01025: amino acid ABC transporter ATP-binding protein [K17076]
- D7D50_05865: ABC transporter substrate-binding protein [K01999]
- D7D50_05870: branched-chain amino acid ABC transporter permease [K01997]
- D7D50_05875: branched-chain amino acid ABC transporter permease [K01998]
- D7D50_05880: ABC transporter ATP-binding protein [K01995]
- D7D50_05885: ABC transporter ATP-binding protein [K01996]
- D7D50_05395: MetQ/NlpA family ABC transporter substrate-binding protein [K02073]
- D7D50_05410: ABC transporter permease [K02072]
- D7D50_05405: methionine ABC transporter ATP-binding protein [K02071]
- D7D50_00945: peptide ABC transporter substrate-binding protein [K15580]
- D7D50_00950: peptide ABC transporter substrate-binding protein [K15580]
- D7D50_01620: peptide ABC transporter substrate-binding protein [K15580]
- D7D50_06725: peptide ABC transporter substrate-binding protein [K15580]
- D7D50_10025: peptide ABC transporter substrate-binding protein [K15580]
- D7D50_00940: ABC transporter permease [K15581]
- D7D50_00935: ABC transporter permease subunit [K15582]
- D7D50_00930: ABC transporter ATP-binding protein [K15583]
- D7D50_00925: ATP-binding cassette domain-containing protein [K10823]
- D7D50_02175: zinc ABC transporter substrate-binding protein AdcA [K09815]
- D7D50_03630: adhesion protein [K09815]
- D7D50_02180: metal ABC transporter permease [K09816]
- D7D50_02185: metal ABC transporter ATP-binding protein [K09817; EC 7.2.2.20]
- D7D50_01725: metal ABC transporter substrate-binding protein [K19971]
- D7D50_01720: metal ABC transporter permease [K19972]
- D7D50_01715: metal ABC transporter ATP-binding protein [K10830; EC 7.2.2.5]
- D7D50_09050: biotin transporter BioY [K03523]
- D7D50_03235: energy-coupling factor transporter transmembrane protein EcfT [K16785]
- D7D50_05465: energy-coupling factor transporter transmembrane protein EcfT [K16785]
- D7D50_03225: energy-coupling factor transporter ATPase [K16786; EC 7.-.-.-]
- D7D50_03230: energy-coupling factor transporter ATPase [K16787; EC 7.-.-.-]
- D7D50_01555: ABC transporter permease [K11051]
- D7D50_01560: ABC transporter ATP-binding protein [K11050]
- D7D50_01855: ABC transporter permease [K09813]
- D7D50_01860: ABC transporter ATP-binding protein [K09814; EC 7.6.2.-]
- D7D50_10055: ABC transporter permease [K19084]
- D7D50_10030: FtsX-like permease family protein [K19084]
- D7D50_10060: ABC transporter ATP-binding protein [K19083]
- D7D50_10035: ABC transporter ATP-binding protein [K19083]
- D7D50_06450: ABC transporter permease [K09811]
- ftsE (D7D50_06445): cell division ATP-binding protein FtsE [K09812]
- tetA(46) (D7D50_06040): tetracycline efflux ABC transporter Tet(46) subunit A [K18216]
- tetB(46) (D7D50_06045): tetracycline efflux ABC transporter Tet(46) subunit B [K18217]
- D7D50_07415: ABC transporter ATP-binding protein [K18887]
- D7D50_07750: ABC transporter ATP-binding protein [K18887]
- D7D50_06600: ABC transporter ATP-binding protein [K18887]
- D7D50_07420: ABC transporter ATP-binding protein [K18888]
- D7D50_06605: ABC transporter ATP-binding protein [K18888]
- D7D50_07755: ABC transporter ATP-binding protein [K18888]
- D7D50_03305: peptide cleavage/export ABC transporter [K12292; EC 3.4.22.-]
- D7D50_07195: ABC-F type ribosomal protection protein Msr(D) [K18231]

[Compounds on the reference map, across all species]
Orthophosphate; L-Glutamate; D-Glucose; Heme; Manganese; Glycine; Zinc cation; L-Alanine; L-Lysine; L-Aspartate; Glutathione; Sulfate; L-Arginine; L-Glutamine; L-Serine; Copper; L-Ornithine; L-Phenylalanine; Urea; Nitrite; Sucrose; sn-Glycerol 3-phosphate; D-Fructose; Oligopeptide; Dipeptide; Choline; Glycerol; Biotin; D-Ribose; L-Leucine; Putrescine; L-Histidine; myo-Inositol; N-Acetyl-D-glucosamine; L-Proline; L-Amino acid; D-Mannose; Cobalt ion; D-Xylose; L-Valine; Cellobiose; L-Threonine; Maltose; Adenosine; Lactose; Nitrate; Taurine; Riboflavin; L-Arabinose; HCO3-; Nickel; Inosine; Uridine; Spermidine; Thiosulfate; Deoxyguanosine; D-Galacturonate; Lipopolysaccharide; Thiamine; Xylitol; Guanosine; Mannitol; L-Isoleucine; 5-Aminolevulinate; Pectate; Cytidine; Carnitine; L-Cystine; Raffinose; Erythritol; Deoxyuridine; Deoxyadenosine; Betaine; D-Sorbitol; D-Methionine; Phospholipid; Deoxycytidine; Choline sulfate; Cyclomaltodextrin; alpha,alpha-Trehalose; Orthophosphoric monoester; Hydroxyproline; Inositol 1-phosphate; 4-Trimethylammoniobutanoate; 4-Amino-5-hydroxymethyl-2-methylpyrimidine; Sodium cation; Cyanate; D-Allose; Phthalate; Xylobiose; Bacitracin; Chitobiose; Nopaline; D-Rhamnose; Xanthosine; Lipoprotein; Maltotriose; Maltodextrin; Oleandomycin; Isomaltotriose; Digalacturonate; 2-Aminoethylphosphonate; Galactose oligosaccharide; Methyl beta-D-galactoside; (E)-4-(Trimethylammonio)but-2-enoate; Octopine; Ciprofloxacin; Melibiose; Deoxyinosine; Vitamin B12; Fe(III)hydroxamate; Fe(III)dicitrate; Fe-enterobactin; Molybdate; Norfloxacin; Capsular polysaccharide; Lipo-oligosaccharide; Teichoic acid; Hemine; Sparfloxacin; Moxifloxacin; Polymyxin B; Colistin sulfate; Fe2+; Fe3+; Alkanesulfonate; Coelichelin; AI-2; Mannopine; Nickel(2+); N-Formyl-4-amino-5-aminomethyl-2-methylpyrimidine; alpha-1,5-L-Arabinobiose; alpha-1,5-L-Arabinotriose; alpha-1,5-L-Arabinotetraose; Aldotetraouronic acid; Tungstate; D-Galactofuranose; S-Methyl-L-cysteine; Maltotetraose
